Organism: Pyrenophora seminiperda CCB06. Proteins placed by automatic annotation (unreviewed entries).

Sub-pathway: (S)-tetrahydrodipicolinate from L-aspartate
Step 2 of 4: aspartate-semialdehyde dehydrogenase (EC 1.2.1.11). Genes: GMOD_00007313 (A0A3M7MCT9)
  L-aspartate 4-semialdehyde + phosphate + NADP(+) = 4-phospho-L-aspartate + NADPH + H(+) [RHEA:24284]

Pathway: L-lysine biosynthesis via DAP pathway (amino-acid biosynthesis) in Pyrenophora seminiperda CCB06.
